Nitrogen metabolism in Bipolaris sorokiniana ND90Pr

Class: Energy metabolism. Proteins placed by automatic annotation (unreviewed entries).

Member: glutamate synthase (NADH) (EC 1.4.1.14). Genes: COCSADRAFT_185254 (M2SQI8)
  2 L-glutamate + NAD(+) = L-glutamine + 2-oxoglutarate + NADH + H(+) [RHEA:13753]
